# Skeletal Muscle Reperfusion Injury

Organism: Mus musculus
Source: Rat Genome Database disease ontology annotations
Evidence codes: ISO sequence orthology

Adverse functional, metabolic, or structural changes in ischemic tissues resulting from the restoration of blood flow to skeletal muscle, including swelling; hemorrhage; necrosis; and damage from free radicals.

Genes annotated directly (3):
- Elane (elastase, neutrophil expressed): ISO PMID:7858993
- Itgam (integrin alpha M): treatment, ISO PMID:19105227; ISO PMID:26315464
- Serping1 (serine (or cysteine) peptidase inhibitor, clade G, member 1): treatment, ISO PMID:24585935; ISO PMID:29395422

Identifier: DOID:9004347
Parent terms: is a muscular disease; is a Reperfusion Injury
